EMBL GEMs Trichodesmium erythraeum IMS101: Glyoxylate and dicarboxylate metabolism
Organism: Trichodesmium erythraeum IMS101
6 reactions and 8 genes.
The model file names no subsystems; reactions are grouped by the subsystem or pathway that their identifiers have in BiGG, VMH, KEGG or MetaCyc, so a group may be only a fragment of its pathway.

- Formate [cytosol] + 2 Ferricytochrome c6 [periplasm] -> CO2 [cytosol] + H+ [cytosol] + 2 Ferrocytochrome c6 [periplasm]. Formate Dehydrogenase (ferrocytochrome c6) (periplasm), no gene assigned.
- Glycolate + O2 -> Glyoxylate + Hydrogen peroxide in the cytosol. Glycolate oxidase (EC 1.1.3.15), encoded by (WP_011611666.1 and WP_011611668.1 and WP_011613075.1) or (WP_011611666.1 and WP_011611668.1 and WP_011613429.1).
- Glyoxylate + H2O + Nicotinamide adenine dinucleotide -> 2 H+ + Nicotinamide adenine dinucleotide - reduced + Oxalate in the cytosol. Glyoxylate oxidase, encoded by WP_011612157.1.
- Glyoxylate + H2O + O2 -> H+ + Hydrogen peroxide + Oxalate in the cytosol. Glyoxylate dehydrogenase (EC 1.2.3.5), encoded by WP_011611244.1.
- Glyoxylate + L-Serine <-> Glycine + Hydroxypyruvate in the cytosol. Serine-glyoxilate aminotransferase (EC 2.6.1.45), encoded by WP_011612642.1.
- Glycine + H2O + O2 -> Glyoxylate + Hydrogen peroxide + Ammonium in the cytosol. Glycine oxidase (EC 1.4.3.19, 1.4.3.3), encoded by WP_011611427.1.

Genes: WP_011612157.1, WP_011611244.1, WP_011611666.1, WP_011611668.1, WP_011613075.1, WP_011613429.1, WP_011611427.1, WP_011612642.1